Coenzyme A biosynthesis in Oceanospirillum linum

Class: Cofactor biosynthesis. Proteins placed by automatic annotation (unreviewed entries).

Sub-pathway: CoA from (R)-pantothenate
Step 1 of 5: pantothenate kinase (EC 2.7.1.33). Genes: coaX (BTA35_0214905, A0A1T1H841)
  (R)-pantothenate + ATP = (R)-4'-phosphopantothenate + ADP + H(+) [RHEA:16373]
Step 3 of 5: phosphopantothenoylcysteine decarboxylase (EC 4.1.1.36); phosphopantothenate--cysteine ligase (CTP) (EC 6.3.2.5). Genes: coaBC (BTA35_0214435, A0A1T1H8S7)
  N-[(R)-4-phosphopantothenoyl]-L-cysteine + H(+) = (R)-4'-phosphopantetheine + CO2 [RHEA:16793]
  (R)-4'-phosphopantothenate + L-cysteine + CTP = N-[(R)-4-phosphopantothenoyl]-L-cysteine + CMP + diphosphate + H(+) [RHEA:19397]
Step 4 of 5: pantetheine-phosphate adenylyltransferase (EC 2.7.7.3). Genes: coaD (BTA35_0214500, A0A1T1H8T3)
  (R)-4'-phosphopantetheine + ATP + H(+) = 3'-dephospho-CoA + diphosphate [RHEA:19801]
Step 5 of 5: dephospho-CoA kinase (EC 2.7.1.24). Genes: coaE (BTA35_0202575, A0A1T1HEY7)
  3'-dephospho-CoA + ATP = ADP + CoA + H(+) [RHEA:18245]
